# Galactose metabolism - Pseudophryne corroboree (corroboree frog)
KEGG pathway pcob00052
Organism: Pseudophryne corroboree (corroboree frog) (Eukaryotes > Animals > Amphibians > Anura)
The steps and any description are KEGG's general ones. This genome's genes are matched to them by orthology.
Class: Metabolism > Carbohydrate metabolism

Galactose degradation, Leloir pathway, galactose => alpha-D-glucose-1P (module M00632, partly present)
(1) D-Galactose <=> alpha-D-Galactose (R10619, EC 5.1.3.3). Catalysed by aldose 1-epimerase: GALM (134910220).
(2) alpha-D-Galactose => alpha-D-Galactose 1-phosphate. Reaction R01092. No gene is listed for this step.
(3) alpha-D-Galactose 1-phosphate + UDP-glucose <=> UDP-alpha-D-galactose + D-Glucose 1-phosphate. Reaction R00955. No gene is listed for this step.
(4) UDP-alpha-D-galactose <=> UDP-glucose. UDP-glucose <=> UDP-alpha-D-galactose (R00291, EC 5.1.3.2). Catalysed by UDP-glucose 4-epimerase: GALE (135032599).

Further reactions
D-Tagatose 6-phosphate <=> D-Tagatose 1,6-bisphosphate. D-Tagatose 6-phosphate + ATP <=> D-Tagatose 1,6-bisphosphate + ADP (R03236, EC 2.7.1.11). Catalysed by 6-phosphofructokinase 1: PFKP (134927539), PFKL (134945079), 135009056.
D-Tagatose 6-phosphate <=> D-Tagatose 1,6-bisphosphate. CTP + D-Tagatose 6-phosphate <=> CDP + D-Tagatose 1,6-bisphosphate (R03237, EC 2.7.1.11). Catalysed by 6-phosphofructokinase 1: PFKP, PFKL, 135009056.
D-Tagatose 6-phosphate <=> D-Tagatose 1,6-bisphosphate. UTP + D-Tagatose 6-phosphate <=> UDP + D-Tagatose 1,6-bisphosphate (R03238, EC 2.7.1.11). Catalysed by 6-phosphofructokinase 1: PFKP, PFKL, 135009056.
D-Tagatose 6-phosphate <=> D-Tagatose 1,6-bisphosphate. ITP + D-Tagatose 6-phosphate <=> IDP + D-Tagatose 1,6-bisphosphate (R03239, EC 2.7.1.11). Catalysed by 6-phosphofructokinase 1: PFKP, PFKL, 135009056.
UDP-alpha-D-galactose => Lactose. UDP-alpha-D-galactose + D-Glucose <=> UDP + Lactose (R00503, EC 2.4.1.22). Catalysed by beta-1,4-galactosyltransferase 2: B4GALT2 (134957506).
alpha-D-Glucose <=> alpha-D-Glucose 6-phosphate. ATP + alpha-D-Glucose <=> ADP + alpha-D-Glucose 6-phosphate (R01786, EC 2.7.1.1, 2.7.1.2). Catalysed by hexokinase: 134936833, 135058077; glucokinase: GCK (134936714).
alpha-D-Glucose 6-phosphate <=> alpha-D-Glucose. alpha-D-Glucose 6-phosphate + H2O <=> alpha-D-Glucose + Orthophosphate (R01788, EC 3.1.3.9). Catalysed by glucose-6-phosphatase: G6PC1 (135055713), 135055714.
D-Glucose 1-phosphate <=> UDP-glucose. UTP + D-Glucose 1-phosphate <=> Diphosphate + UDP-glucose (R00289, EC 2.7.7.9). Catalysed by UTP--glucose-1-phosphate uridylyltransferase: UGP2 (134910433).
D-Glucose 1-phosphate <=> alpha-D-Glucose 6-phosphate (R00959, EC 5.4.2.2). Catalysed by phosphoglucomutase / phosphopentomutase: PGM2 (134927643).
